Organism: Sorghum bicolor
Source: MapMan bin assignment (PLAZA 5.0)

Genes assigned to this bin (2):
- LOC8060728 (PHD finger-like domain-containing protein 5B)
- LOC8082552 (PHD finger-like domain-containing protein 5B)

MapMan bin: RNA processing > pre-mRNA splicing > U2-type-intron-specific major spliceosome > U2 small nuclear ribonucleoprotein particle (snRNP) > pre-mRNA splicing factor (PHF5)
Identifier: 16.2.1.2.5
Parent bin: RNA processing > pre-mRNA splicing > U2-type-intron-specific major spliceosome > U2 small nuclear ribonucleoprotein particle (snRNP)
